DTTP biosynthesis in Amphibacillus xylanus NBRC 15112

Class: Pyrimidine metabolism. Proteins placed by automatic annotation (unreviewed entries).

Member: thymidylate synthase (EC 2.1.1.45). Genes: thyA (AXY_12820, K0IY98)
  dUMP + (6R)-5,10-methylene-5,6,7,8-tetrahydrofolate = 7,8-dihydrofolate + dTMP [RHEA:12104]
